Organism: Aquilegia coerulea
Source: PlantRegMap
Method: promoter scan with the factor's binding motif, no further support

Genes with the motif in their promoter (484):
Aqcoe0009s0008, Aqcoe0015s0002, Aqcoe0020s0004, Aqcoe0345s0001, Aqcoe1G016200, Aqcoe1G026400, Aqcoe1G026500, Aqcoe1G040500, Aqcoe1G056700, Aqcoe1G078600, Aqcoe1G085500, Aqcoe1G086300, Aqcoe1G099300, Aqcoe1G105400, Aqcoe1G108000, Aqcoe1G121200, Aqcoe1G141000, Aqcoe1G149900, Aqcoe1G150200, Aqcoe1G159600, Aqcoe1G159700, Aqcoe1G161700, Aqcoe1G164900, Aqcoe1G172000, Aqcoe1G185800,
Aqcoe1G191300, Aqcoe1G196700, Aqcoe1G209400, Aqcoe1G214600, Aqcoe1G215800, Aqcoe1G220600, Aqcoe1G225700, Aqcoe1G238400, Aqcoe1G256100, Aqcoe1G256200, Aqcoe1G266900, Aqcoe1G284000, Aqcoe1G288000, Aqcoe1G292000, Aqcoe1G300600, Aqcoe1G306900, Aqcoe1G308900, Aqcoe1G314400, Aqcoe1G315600, Aqcoe1G326100, Aqcoe1G330800, Aqcoe1G335900, Aqcoe1G355900, Aqcoe1G366200, Aqcoe1G377500,
Aqcoe1G379800, Aqcoe1G383800, Aqcoe1G384000, Aqcoe1G386300, Aqcoe1G386900, Aqcoe1G395500, Aqcoe1G410700, Aqcoe1G413500, Aqcoe1G414200, Aqcoe1G422300, Aqcoe1G437300, Aqcoe1G447100, Aqcoe1G447500, Aqcoe1G465000, Aqcoe1G468000, Aqcoe1G472900, Aqcoe1G473000, Aqcoe1G475700, Aqcoe1G483400, Aqcoe1G489200, Aqcoe1G495900, Aqcoe2G006300, Aqcoe2G010100, Aqcoe2G010900, Aqcoe2G014600,
Aqcoe2G019700, Aqcoe2G021900, Aqcoe2G022700, Aqcoe2G052400, Aqcoe2G062800, Aqcoe2G063100, Aqcoe2G065300, Aqcoe2G067900, Aqcoe2G070900, Aqcoe2G071200, Aqcoe2G081200, Aqcoe2G083500, Aqcoe2G092600, Aqcoe2G097000, Aqcoe2G111500, Aqcoe2G111900, Aqcoe2G115800, Aqcoe2G118100, Aqcoe2G139900, Aqcoe2G141900, Aqcoe2G154100, Aqcoe2G164000, Aqcoe2G166000, Aqcoe2G167700, Aqcoe2G168200,
Aqcoe2G169400, Aqcoe2G188900, Aqcoe2G192200, Aqcoe2G204300, Aqcoe2G207600, Aqcoe2G209100, Aqcoe2G218500, Aqcoe2G222100, Aqcoe2G231500, Aqcoe2G233100, Aqcoe2G235300, Aqcoe2G238000, Aqcoe2G238100, Aqcoe2G242900, Aqcoe2G243500, Aqcoe2G271900, Aqcoe2G273400, Aqcoe2G285200, Aqcoe2G298000, Aqcoe2G300300, Aqcoe2G308100, Aqcoe2G308200, Aqcoe2G309100, Aqcoe2G311800, Aqcoe2G312300,
Aqcoe2G315200, Aqcoe2G330500, Aqcoe2G340200, Aqcoe2G355400, Aqcoe2G355800, Aqcoe2G362000, Aqcoe2G372200, Aqcoe2G373800, Aqcoe2G373900, Aqcoe2G383800, Aqcoe2G385700, Aqcoe2G389200, Aqcoe2G391500, Aqcoe2G398900, Aqcoe2G406300, Aqcoe2G406900, Aqcoe2G416500, Aqcoe2G418600, Aqcoe2G418900, Aqcoe2G419000, Aqcoe2G420000, Aqcoe2G437300, Aqcoe2G437600, Aqcoe3G005800, Aqcoe3G010800,
Aqcoe3G014000, Aqcoe3G015100, Aqcoe3G015200, Aqcoe3G017800, Aqcoe3G020200, Aqcoe3G022900, Aqcoe3G041000, Aqcoe3G042800, Aqcoe3G044700, Aqcoe3G045000, Aqcoe3G045100, Aqcoe3G051200, Aqcoe3G054400, Aqcoe3G057400, Aqcoe3G073300, Aqcoe3G078200, Aqcoe3G080200, Aqcoe3G081300, Aqcoe3G094100, Aqcoe3G094300, Aqcoe3G097300, Aqcoe3G099700, Aqcoe3G103300, Aqcoe3G103500, Aqcoe3G114700,
Aqcoe3G125700, Aqcoe3G129300, Aqcoe3G129900, Aqcoe3G131900, Aqcoe3G133100, Aqcoe3G143500, Aqcoe3G146800, Aqcoe3G166800, Aqcoe3G167500, Aqcoe3G168800, Aqcoe3G175000, Aqcoe3G178100, Aqcoe3G184400, Aqcoe3G184500, Aqcoe3G184600, Aqcoe3G196300, Aqcoe3G199900, Aqcoe3G200900, Aqcoe3G203200, Aqcoe3G220600, Aqcoe3G223300, Aqcoe3G226200, Aqcoe3G227100, Aqcoe3G227700, Aqcoe3G231000,
Aqcoe3G233200, Aqcoe3G234900, Aqcoe3G247900, Aqcoe3G248600, Aqcoe3G250400, Aqcoe3G251200, Aqcoe3G251300, Aqcoe3G252300, Aqcoe3G294800, Aqcoe3G302300, Aqcoe3G312900, Aqcoe3G322700, Aqcoe3G326700, Aqcoe3G329900, Aqcoe3G343400, Aqcoe3G354200, Aqcoe3G355500, Aqcoe3G376900, Aqcoe3G378100, Aqcoe3G387500, Aqcoe3G390900, Aqcoe3G394300, Aqcoe3G406000, Aqcoe3G406600, Aqcoe3G419300,
Aqcoe3G429900, Aqcoe3G432500, Aqcoe3G432600, Aqcoe3G438800, Aqcoe3G439400, Aqcoe3G442000, Aqcoe4G003200, Aqcoe4G009500, Aqcoe4G016700, Aqcoe4G018800, Aqcoe4G030400, Aqcoe4G033600, Aqcoe4G036300, Aqcoe4G036500, Aqcoe4G042200, Aqcoe4G047000, Aqcoe4G104100, Aqcoe4G106900, Aqcoe4G107300, Aqcoe4G109100, Aqcoe4G123600, Aqcoe4G128900, Aqcoe4G133800, Aqcoe4G137300, Aqcoe4G170800,
Aqcoe4G178300, Aqcoe4G184500, Aqcoe4G184800, Aqcoe4G185100, Aqcoe4G186600, Aqcoe4G187500, Aqcoe4G189100, Aqcoe4G191700, Aqcoe4G201100, Aqcoe4G219000, Aqcoe4G231900, Aqcoe4G237100, Aqcoe4G240000, Aqcoe4G249000, Aqcoe4G252600, Aqcoe4G253300, Aqcoe4G253800, Aqcoe4G270000, Aqcoe4G274500, Aqcoe4G278900, Aqcoe4G294800, Aqcoe4G299700, Aqcoe4G304000, Aqcoe5G007300, Aqcoe5G012800,
Aqcoe5G024200, Aqcoe5G036000, Aqcoe5G059700, Aqcoe5G065300, Aqcoe5G071600, Aqcoe5G085700, Aqcoe5G088300, Aqcoe5G120300, Aqcoe5G138800, Aqcoe5G146100, Aqcoe5G171600, Aqcoe5G175500, Aqcoe5G176300, Aqcoe5G179000, Aqcoe5G179500, Aqcoe5G180000, Aqcoe5G194600, Aqcoe5G196700, Aqcoe5G198000, Aqcoe5G214800, Aqcoe5G218500, Aqcoe5G219300, Aqcoe5G222700, Aqcoe5G242300, Aqcoe5G243800,
Aqcoe5G250100, Aqcoe5G259100, Aqcoe5G261400, Aqcoe5G274400, Aqcoe5G291700, Aqcoe5G294000, Aqcoe5G300300, Aqcoe5G304000, Aqcoe5G306300, Aqcoe5G307600, Aqcoe5G311800, Aqcoe5G331900, Aqcoe5G346900, Aqcoe5G347000, Aqcoe5G366700, Aqcoe5G367300, Aqcoe5G367400, Aqcoe5G367800, Aqcoe5G369000, Aqcoe5G370600, Aqcoe5G370700, Aqcoe5G383900, Aqcoe5G385000, Aqcoe5G387900, Aqcoe5G388200,
Aqcoe5G391600, Aqcoe5G412200, Aqcoe5G435300, Aqcoe5G451400, Aqcoe5G467600, Aqcoe5G468300, Aqcoe5G471100, Aqcoe5G478500, Aqcoe6G002500, Aqcoe6G003800, Aqcoe6G013100, Aqcoe6G016600, Aqcoe6G016700, Aqcoe6G019600, Aqcoe6G023200, Aqcoe6G024500, Aqcoe6G024600, Aqcoe6G033200, Aqcoe6G040200, Aqcoe6G052000, Aqcoe6G054500, Aqcoe6G055200, Aqcoe6G056700, Aqcoe6G058500, Aqcoe6G058600,
Aqcoe6G059800, Aqcoe6G061100, Aqcoe6G064500, Aqcoe6G065000, Aqcoe6G069300, Aqcoe6G070800, Aqcoe6G090400, Aqcoe6G099600, Aqcoe6G100500, Aqcoe6G103500, Aqcoe6G112200, Aqcoe6G115400, Aqcoe6G118400, Aqcoe6G124500, Aqcoe6G132700, Aqcoe6G139300, Aqcoe6G142300, Aqcoe6G147100, Aqcoe6G148800, Aqcoe6G162800, Aqcoe6G167200, Aqcoe6G167600, Aqcoe6G170600, Aqcoe6G176200, Aqcoe6G182400,
Aqcoe6G183400, Aqcoe6G191500, Aqcoe6G196000, Aqcoe6G206100, Aqcoe6G209400, Aqcoe6G212600, Aqcoe6G214400, Aqcoe6G217400, Aqcoe6G222700, Aqcoe6G231100, Aqcoe6G232800, Aqcoe6G233600, Aqcoe6G235300, Aqcoe6G236000, Aqcoe6G260800, Aqcoe6G269000, Aqcoe6G281300, Aqcoe6G293300, Aqcoe6G295500, Aqcoe6G297600, Aqcoe6G297700, Aqcoe6G298800, Aqcoe6G311300, Aqcoe6G313400, Aqcoe6G314200,
Aqcoe6G317300, Aqcoe6G319500, Aqcoe6G329100, Aqcoe7G013100, Aqcoe7G018900, Aqcoe7G026800, Aqcoe7G033900, Aqcoe7G036500, Aqcoe7G037200, Aqcoe7G043700, Aqcoe7G050500, Aqcoe7G058400, Aqcoe7G059100, Aqcoe7G061300, Aqcoe7G061400, Aqcoe7G066100, Aqcoe7G073800, Aqcoe7G079200, Aqcoe7G080100, Aqcoe7G082500, Aqcoe7G094900, Aqcoe7G097400, Aqcoe7G106200, Aqcoe7G106800, Aqcoe7G108900,
Aqcoe7G109000, Aqcoe7G109300, Aqcoe7G117300, Aqcoe7G131200, Aqcoe7G145200, Aqcoe7G146300, Aqcoe7G165400, Aqcoe7G165500, Aqcoe7G173300, Aqcoe7G178800, Aqcoe7G180100, Aqcoe7G194700, Aqcoe7G204600, Aqcoe7G206000, Aqcoe7G212400, Aqcoe7G213700, Aqcoe7G216700, Aqcoe7G217000, Aqcoe7G219300, Aqcoe7G220500, Aqcoe7G226600, Aqcoe7G231200, Aqcoe7G239500, Aqcoe7G243300, Aqcoe7G243700,
Aqcoe7G252700, Aqcoe7G262700, Aqcoe7G267700, Aqcoe7G268600, Aqcoe7G271900, Aqcoe7G274300, Aqcoe7G286900, Aqcoe7G298300, Aqcoe7G303500, Aqcoe7G322500, Aqcoe7G326400, Aqcoe7G328300, Aqcoe7G328700, Aqcoe7G332100, Aqcoe7G332500, Aqcoe7G342800, Aqcoe7G342900, Aqcoe7G346600, Aqcoe7G347600, Aqcoe7G356400, Aqcoe7G358100, Aqcoe7G360000, Aqcoe7G360100, Aqcoe7G375100, Aqcoe7G375300,
Aqcoe7G385200, Aqcoe7G392800, Aqcoe7G393600, Aqcoe7G404400, Aqcoe7G404500, Aqcoe7G415100, Aqcoe7G415200, Aqcoe7G416600, Aqcoe7G431000

Regulon: Aqcoe7G157600 targets
